Pathway: Protein export - Acidovorax ebreus
KEGG pathway dia03060
Organism: Acidovorax ebreus (Prokaryotes > Bacteria > Betaproteobacteria > Diaphorobacter)
Derived from the reference map by orthology, which does not show that the pathway is active here.
Class: Genetic Information Processing > Folding, sorting and degradation

[Genes]
- Dtpsy_0393: preprotein translocase, SecY subunit [K03076]
- Dtpsy_3252: preprotein translocase, SecE subunit [K03073]
- Dtpsy_0871: preprotein translocase, SecG subunit [K03075]
- Dtpsy_3355: protein-export membrane protein SecD [K03072]
- Dtpsy_3354: protein-export membrane protein SecF [K03074]
- Dtpsy_3356: preprotein translocase, YajC subunit [K03210]
- Dtpsy_3542: YidC translocase/secretase [K03217]
- Dtpsy_0759: preprotein translocase, SecA subunit [K03070; EC 7.4.2.8]
- Dtpsy_2825: protein-export protein SecB [K03071]
- Dtpsy_2936: signal recognition particle protein [K03106; EC 3.6.5.4]
- ffs (Dtpsy_R0029): SRP RNA; RNA component of signal recognitionparti cle [K01983]
- Dtpsy_2843: signal recognition particle-docking protein FtsY [K03110]
- Dtpsy_2139: arsenite-activated ATPase ArsA [K01551; EC 7.3.2.7, 7.3.-.-]
- Dtpsy_1347: arsenite-activated ATPase ArsA [K01551; EC 7.3.2.7, 7.3.-.-]
- Dtpsy_0744: twin-arginine translocation protein, TatA/E family subunit [K03116]
- Dtpsy_0745: twin-arginine translocation protein, TatB subunit [K03117]
- Dtpsy_0746: Sec-independent protein translocase, TatC subunit [K03118]
- Dtpsy_2622: signal peptidase I [K03100; EC 3.4.21.89]
- Dtpsy_3441: signal peptidase I [K03100; EC 3.4.21.89]
- Dtpsy_2736: lipoprotein signal peptidase [K03101; EC 3.4.23.36]
- Dtpsy_2146: lipoprotein signal peptidase [K03101; EC 3.4.23.36]
